A KEGG organism pathway
Organism: Levilactobacillus koreensis (Prokaryotes > Bacteria > Bacilli > Levilactobacillus)
Projected from a reference pathway through KEGG orthologs, so not all of it need apply to this organism.

Reaction sequence 1
1) UDP => dUDP. dUDP + Thioredoxin disulfide + H2O <=> Thioredoxin + UDP (R02018, EC 1.17.4.1). Catalysed by ribonucleoside-diphosphate reductase alpha chain: ABN16_01820; ribonucleoside-diphosphate reductase beta chain: ABN16_01825.
2) dUDP <=> dUTP. ATP + dUDP <=> ADP + dUTP (R02331, EC 2.7.4.6). Catalysed by nucleoside-diphosphate kinase: ABN16_11775.
3) dUTP => dUMP. dUTP + H2O <=> dUMP + Diphosphate (R02100, EC 3.6.1.23). Catalysed by dUTP diphosphatase: ABN16_01920.
4) dUMP => dTMP. dUMP + 5,10-Methylenetetrahydrofolate <=> Dihydrofolate + dTMP (R02101, EC 2.1.1.45). Catalysed by thymidylate synthase: ABN16_12395.
5) dTMP => dTDP. ATP + dTMP <=> ADP + dTDP (R02094, EC 2.7.4.9). Catalysed by dTMP kinase: ABN16_01780.
6) dTDP <=> dTTP. ATP + dTDP <=> ADP + dTTP (R02093, EC 2.7.4.6). Catalysed by nucleoside-diphosphate kinase: ABN16_11775.

Reaction sequence 2
1) UMP <=> UDP. ATP + UMP <=> ADP + UDP (R00158, EC 2.7.4.22). Catalysed by uridylate kinase: pyrH (ABN16_11890).
2) UDP <=> UTP. ATP + UDP <=> ADP + UTP (R00156, EC 2.7.4.6). Catalysed by nucleoside-diphosphate kinase: ABN16_11775.
3) UTP => CTP. ATP + UTP + Ammonia <=> ADP + Orthophosphate + CTP (R00571, EC 6.3.4.2). Catalysed by CTP synthase: ABN16_02390. Alternatively: ATP + UTP + L-Glutamine + H2O <=> ADP + Orthophosphate + CTP + L-Glutamate (R00573, EC 6.3.4.2). Catalysed by CTP synthase: ABN16_02390.
4) CTP <=> CDP. ATP + CDP <=> ADP + CTP (R00570, EC 2.7.4.6). Catalysed by nucleoside-diphosphate kinase: ABN16_11775.

Reaction sequence 3
1) ADP => dADP. dADP + Thioredoxin disulfide + H2O <=> Thioredoxin + ADP (R02017, EC 1.17.4.1). Catalysed by ribonucleoside-diphosphate reductase alpha chain: ABN16_01820; ribonucleoside-diphosphate reductase beta chain: ABN16_01825.
2) dADP => dATP. ATP + dADP <=> ADP + dATP (R01137, EC 2.7.4.6). Catalysed by nucleoside-diphosphate kinase: ABN16_11775.
3) New starting compound: GDP => dGDP. dGDP + Thioredoxin disulfide + H2O <=> GDP + Thioredoxin (R02019, EC 1.17.4.1). Catalysed by ribonucleoside-diphosphate reductase alpha chain: ABN16_01820; ribonucleoside-diphosphate reductase beta chain: ABN16_01825.
4) dGDP => dGTP. ATP + dGDP <=> ADP + dGTP (R01857, EC 2.7.4.6). Catalysed by nucleoside-diphosphate kinase: ABN16_11775.
5) New starting compound: CDP => dCDP. dCDP + Thioredoxin disulfide + H2O <=> Thioredoxin + CDP (R02024, EC 1.17.4.1). Catalysed by ribonucleoside-diphosphate reductase alpha chain: ABN16_01820; ribonucleoside-diphosphate reductase beta chain: ABN16_01825.
6) dCDP <=> dCTP. ATP + dCDP <=> ADP + dCTP (R02326, EC 2.7.4.6). Catalysed by nucleoside-diphosphate kinase: ABN16_11775.
7) New starting compound: UDP => dUDP. Reaction R02018 (ABN16_01820, ABN16_01825), as in step 1 of reaction sequence 1.
8) dUDP <=> dUTP. Reaction R02331 (ABN16_11775), as in step 2 of reaction sequence 1.

Further reactions
* L-Glutamine => Carbamoyl phosphate. 2 ATP + L-Glutamine + HCO3- + H2O <=> 2 ADP + Orthophosphate + L-Glutamate + Carbamoyl phosphate (R00575, EC 6.3.5.5). Catalysed by carbamoyl-phosphate synthase large subunit: ABN16_12770; carbamoyl-phosphate synthase small subunit: ABN16_12775.
* Uracil => UMP. UMP + Diphosphate <=> Uracil + 5-Phospho-alpha-D-ribose 1-diphosphate (R00966, EC 2.4.2.9). Catalysed by uracil phosphoribosyltransferase: ABN16_00970; pyrimidine operon attenuation protein / uracil phosphoribosyltransferase: ABN16_12780.
* UMP => Uridine. UMP + H2O <=> Uridine + Orthophosphate (R00963, EC 3.1.3.5). Catalysed by 5'-nucleotidase: ABN16_03120, ABN16_07095.
* Uridine => UMP. ATP + Uridine <=> ADP + UMP (R00964, EC 2.7.1.48). Catalysed by uridine kinase: ABN16_13540.
* Uridine => UMP. UTP + Uridine <=> UDP + UMP (R00967). Catalysed by uridine kinase: ABN16_13540.
* Uridine => UMP. GTP + Uridine <=> GDP + UMP (R00968, EC 2.7.1.48). Catalysed by uridine kinase: ABN16_13540.
* Uridine => UMP. ITP + Uridine <=> IDP + UMP (R00970). Catalysed by uridine kinase: ABN16_13540.
* Uridine => Uracil. Uridine + H2O <=> Uracil + D-Ribose (R01080, EC 3.2.2.3, 3.2.2.8). Catalysed by pyrimidine-specific ribonucleoside hydrolase: ABN16_04125.
* Uridine <=> Uracil. Uridine + Orthophosphate <=> Uracil + alpha-D-Ribose 1-phosphate (R01876, EC 2.4.2.2). Catalysed by pyrimidine-nucleoside phosphorylase: deoA (ABN16_10590).
* Uridine => UMP. dGTP + Uridine <=> dGDP + UMP (R01880). Catalysed by uridine kinase: ABN16_13540.
* Uridine => UMP. dTTP + Uridine <=> dTDP + UMP (R02097). Catalysed by uridine kinase: ABN16_13540.
* Uridine => UMP. dCTP + Uridine <=> dCDP + UMP (R02327). Catalysed by uridine kinase: ABN16_13540.
* Uridine => UMP. dUTP + Uridine <=> dUDP + UMP (R02332). Catalysed by uridine kinase: ABN16_13540.
* dUMP => dUDP. ATP + dUMP <=> ADP + dUDP (R02098, EC 2.7.4.9). Catalysed by dTMP kinase: ABN16_01780.
* dUMP => Deoxyuridine. dUMP + H2O <=> Deoxyuridine + Orthophosphate (R02102, EC 3.1.3.5). Catalysed by 5'-nucleotidase: ABN16_03120, ABN16_07095.
* Deoxyuridine => dUMP. ATP + Deoxyuridine <=> ADP + dUMP (R02099, EC 2.7.1.21). Catalysed by thymidine kinase: ABN16_01000.
* Deoxyuridine <=> Uracil. Deoxyuridine + Orthophosphate <=> Uracil + 2-Deoxy-D-ribose 1-phosphate (R02484, EC 2.4.2.2). Catalysed by pyrimidine-nucleoside phosphorylase: deoA.
* dTMP => Thymidine. dTMP + H2O <=> Thymidine + Orthophosphate (R01569, EC 3.1.3.5). Catalysed by 5'-nucleotidase: ABN16_03120, ABN16_07095.
* Thymidine => dTMP. ATP + Thymidine <=> ADP + dTMP (R01567, EC 2.7.1.21). Catalysed by thymidine kinase: ABN16_01000.
* Thymidine <=> Thymine + 2-Deoxy-D-ribose 1-phosphate. Thymidine + Orthophosphate <=> Thymine + 2-Deoxy-D-ribose 1-phosphate (R01570, EC 2.4.2.2). Catalysed by pyrimidine-nucleoside phosphorylase: deoA.
* UTP => dUTP. dUTP + Thioredoxin disulfide + H2O <=> UTP + Thioredoxin (R02023, EC 1.17.4.2). Catalysed by ribonucleoside-triphosphate reductase (thioredoxin): ABN16_08675.
* Cytosine => Uracil. Cytosine + H2O <=> Uracil + Ammonia (R00974, EC 3.5.4.1). Catalysed by cytosine/creatinine deaminase: ABN16_08505.
* Cytosine <=> Cytidine. Cytidine + Orthophosphate <=> Cytosine + alpha-D-Ribose 1-phosphate (R02296, EC 2.4.2.2). Catalysed by pyrimidine-nucleoside phosphorylase: deoA.
* Cytidine => CMP. ATP + Cytidine <=> ADP + CMP (R00513, EC 2.7.1.48). Catalysed by uridine kinase: ABN16_13540.
* CMP => Cytidine. CMP + H2O <=> Cytidine + Orthophosphate (R00511, EC 3.1.3.5). Catalysed by 5'-nucleotidase: ABN16_03120, ABN16_07095.
* Cytidine => CMP. UTP + Cytidine <=> UDP + CMP (R00516). Catalysed by uridine kinase: ABN16_13540.
* CMP <=> CDP. ATP + CMP <=> ADP + CDP (R00512, EC 2.7.4.25). Catalysed by CMP/dCMP kinase: ABN16_12355.
* dCMP => dUMP. dCMP + H2O <=> dUMP + Ammonia (R01663, EC 3.5.4.12). Catalysed by dCMP deaminase: ABN16_11600.
* dCMP => Deoxycytidine. dCMP + H2O <=> Deoxycytidine + Orthophosphate (R01664, EC 3.1.3.5). Catalysed by 5'-nucleotidase: ABN16_03120, ABN16_07095.
* dCMP <=> dCDP. ATP + dCMP <=> ADP + dCDP (R01665, EC 2.7.4.25). Catalysed by CMP/dCMP kinase: ABN16_12355.
* 2'-Deoxy-5-hydroxymethylcytidine-5'-diphosphate => 2'-Deoxy-5-hydroxymethylcytidine-5'-triphosphate. 2'-Deoxy-5-hydroxymethylcytidine-5'-diphosphate + ATP <=> 2'-Deoxy-5-hydroxymethylcytidine-5'-triphosphate + ADP (R00139, EC 2.7.4.6). Catalysed by nucleoside-diphosphate kinase: ABN16_11775.
* Deoxycytidine => Deoxyuridine. Deoxycytidine + H2O <=> Deoxyuridine + Ammonia (R02485, EC 3.5.4.5). Catalysed by cytidine deaminase: ABN16_07290, ABN16_12220.
* Cytidine => CMP. GTP + Cytidine <=> GDP + CMP (R00517, EC 2.7.1.48). Catalysed by uridine kinase: ABN16_13540.
* Cytidine => CMP. dATP + Cytidine <=> dADP + CMP (R01548). Catalysed by uridine kinase: ABN16_13540.
* Cytidine => Uridine. Cytidine + H2O <=> Uridine + Ammonia (R01878, EC 3.5.4.5). Catalysed by cytidine deaminase: ABN16_07290, ABN16_12220.
* Cytidine => CMP. dGTP + Cytidine <=> dGDP + CMP (R02091). Catalysed by uridine kinase: ABN16_13540.
* Cytidine => Cytosine. Cytidine + H2O <=> Cytosine + D-Ribose (R02137, EC 3.2.2.8). Catalysed by pyrimidine-specific ribonucleoside hydrolase: ABN16_04125.
* Cytidine => CMP. dCTP + Cytidine <=> dCDP + CMP (R02371). Catalysed by uridine kinase: ABN16_13540.
* Cytidine => CMP. dUTP + Cytidine <=> dUDP + CMP (R02372). Catalysed by uridine kinase: ABN16_13540.
* CTP => dCTP. dCTP + Thioredoxin disulfide + H2O <=> CTP + Thioredoxin (R02022, EC 1.17.4.2). Catalysed by ribonucleoside-triphosphate reductase (thioredoxin): ABN16_08675.
* P1,P4-Bis(5'-uridyl) tetraphosphate => UTP. P1,P4-Bis(5'-uridyl) tetraphosphate + H2O <=> UTP + UMP (R00969, EC 3.6.1.17). Catalysed by bis(5'-nucleosidyl)-tetraphosphatase: ABN16_09235.
* 5-Methylcytosine => Thymine. 5-Methylcytosine + H2O <=> Thymine + Ammonia (R01411, EC 3.5.4.1). Catalysed by cytosine/creatinine deaminase: ABN16_08505.
* 2',3'-Cyclic UMP => 3'-UMP. 2',3'-Cyclic UMP + H2O <=> 3'-UMP (R03538, EC 3.1.4.16). Catalysed by 2',3'-cyclic-nucleotide 2'-phosphodiesterase / 3'-nucleotidase: ABN16_03825, ABN16_06570; 2',3'-cyclic-nucleotide 2'-phosphodiesterase: ABN16_00695.
* 3'-UMP => Uridine. 3'-UMP + H2O <=> Uridine + Orthophosphate (R01877, EC 3.1.3.6). Catalysed by 2',3'-cyclic-nucleotide 2'-phosphodiesterase / 3'-nucleotidase: ABN16_03825, ABN16_06570.
* 2',3'-Cyclic CMP => 3'-CMP. 2',3'-Cyclic CMP + H2O <=> 3'-CMP (R03929, EC 3.1.4.16). Catalysed by 2',3'-cyclic-nucleotide 2'-phosphodiesterase / 3'-nucleotidase: ABN16_03825, ABN16_06570; 2',3'-cyclic-nucleotide 2'-phosphodiesterase: ABN16_00695.
* 3'-CMP => Cytidine. 3'-CMP + H2O <=> Cytidine + Orthophosphate (R02370, EC 3.1.3.6). Catalysed by 2',3'-cyclic-nucleotide 2'-phosphodiesterase / 3'-nucleotidase: ABN16_03825, ABN16_06570.

Compounds on the reference map, across all species
UDP; DNA; RNA; CMP; CTP; L-Glutamine; UTP; Urea; beta-Alanine; UMP; Uracil; CDP; 5-Phospho-alpha-D-ribose 1-diphosphate; Carbamoyl phosphate; Thymine; Thymidine; 3-Oxopropanoate; dCMP; Orotate; Uridine; (S)-Dihydroorotate; dTDP; dTMP; dUMP; Cytosine; Malonate; 5,6-Dihydrouracil; N-Carbamoyl-L-aspartate; dCTP; dTTP; dUTP; Cytidine; Deoxyuridine; 2-Deoxy-D-ribose 1-phosphate; dCDP; Barbiturate; Deoxycytidine; 3',5'-Cyclic CMP; 3-Hydroxypropanoate; Orotidine 5'-phosphate; Pseudouridine 5'-phosphate; (R)-3-Amino-2-methylpropanoate; dUDP; 3'-UMP; Carbamate; Pseudouridine; Methylmalonate; 2',3'-Cyclic CMP; 2',3'-Cyclic UMP; 5-Methylcytosine; 3-Ureidopropionate; 5-Hydroxymethyldeoxycytidylate; 5-Methylbarbiturate; 3'-CMP; P1,P4-Bis(5'-uridyl) tetraphosphate; 2'-Deoxy-5-hydroxymethylcytidine-5'-diphosphate; 2'-Deoxy-5-hydroxymethylcytidine-5'-triphosphate; 3-Oxo-3-ureidopropanoate; (Z)-3-Ureidoacrylate peracid; (Z)-3-Peroxyaminoacrylate; Aminoacrylate; Ureidoacrylate; 3-Oxo-3-ureidoisobutyrate; (R)-5,6-Dihydrothymine; (R)-3-Ureidoisobutyrate; 3',5'-Cyclic UMP

The pathway described above: Pyrimidine metabolism - Levilactobacillus koreensis
KEGG pathway lko00240
Class: Metabolism > Nucleotide metabolism

Modules complete in this genome
* Pyrimidine ribonucleotide biosynthesis, UMP => UDP/UTP,CDP/CTP (M00052)
* Deoxyribonucleotide biosynthesis, ADP/GDP/CDP/UDP => dATP/dGTP/dCTP/dUTP (M00053)
* Pyrimidine deoxyribonucleotide biosynthesis, UDP => dTTP (M00938)

Related pathways
* Pentose phosphate pathway; Arginine biosynthesis; Alanine, aspartate and glutamate metabolism; Valine, leucine and isoleucine degradation
